Glycogen metabolism in Niveispirillum cyanobacteriorum

Class: Glycan biosynthesis. Proteins placed by automatic annotation (unreviewed entries).

Other members. Genes: C0V82_08465 (A0A2K9NAZ1)
